TRAF6 mediated IRF7 activation in TLR7/8 or 9 signaling

Organism: Bos taurus
Source: Reactome R-BTA-975110

Inferred computationally, by protein orthology, from the curated human pathway; names of forms and residue numbers follow that pathway's proteins.

References, PMID: 15153500, 15767370, 16497588, 15361868, 16214811, 11070172

Part of: MyD88 dependent cascade initiated on endosome

Steps in order:

Step 1. Dimerization of p-IRF7
Reaction: 2 p-S477,S479-IRF7 homologue A0A3Q1MWF9 -> p-2S-IRF7:p-2S-IRF7
Location: cytosol
Where:
  p-S477,S479-IRF7 homologue A0A3Q1MWF9: with O-phospho-L-serine at 477, O-phospho-L-serine at 479
  p-2S-IRF7:p-2S-IRF7 = complex of 2 p-S477,S479-IRF7 homologue A0A3Q1MWF9
References, PMID: 11073981, 20043992
Next: step 2
Leads on, in another pathway, to: p-IRF7:p-IRF7 translocates to the nucleus (in DEx/H-box helicases activate type I IFN and inflammatory cytokines production)

Step 2. Translocation of p-IRF7:p-IRF7 to nucleus
Reaction: p-2S-IRF7:p-2S-IRF7 [cytosol] -> 2xp-S477,S479-IRF7 [nucleoplasm]
Where:
  2xp-S477,S479-IRF7 = complex of 2 p-S477,S479-IRF7 homologue A0A3Q1MWF9
References, PMID: 11073981, 20043992
Leads on, in another pathway, to: p-IRF7 dimer interacts with coactivator CBP/p300 (in TRAF6 mediated IRF7 activation)

Members (1): A0A3Q1MWF9